# Base excision repair - Acinetobacter lactucae
KEGG pathway alc03410
Organism: Acinetobacter lactucae (Prokaryotes > Bacteria > other Gammaproteobacteria > Acinetobacter)
Genes are placed on KEGG's reference pathway by orthology. The organism may not use every step.
Class: Genetic Information Processing > Replication and repair

[Genes]
- OTEC02_13755: endonuclease III [K10773; EC 3.2.2.-, 4.2.99.18]
- OTEC02_10275: uracil-DNA glycosylase [K03648; EC 3.2.2.27]
- OTEC02_00255: A/G-specific adenine glycosylase [K03575; EC 3.2.2.31]
- OTEC02_03270: 3-methyladenine DNA glycosylase [K03652; EC 3.2.2.21]
- OTEC02_03265: DNA-formamidopyrimidine glycosylase [K10563; EC 3.2.2.23, 4.2.99.18]
- OTEC02_00240: DNA-3-methyladenine glycosidase [K01246; EC 3.2.2.20]
- OTEC02_00710: exodeoxyribonuclease III [K01142; EC 3.1.11.2]
- OTEC02_15715: DNA polymerase I [K02335; EC 2.7.7.7]
- OTEC02_00830: single-stranded-DNA-specific exonuclease RecJ [K07462; EC 3.1.-.-]
- ligA (OTEC02_14935): DNA ligase (NAD(+)) LigA [K01972; EC 6.5.1.2]
